Galactose metabolism - Indicator indicator (greater honeyguide)
KEGG pathway iin00052
Organism: Indicator indicator (greater honeyguide) (Eukaryotes > Animals > Birds > other Telluraves)
The steps and any description are KEGG's general ones. This genome's genes are matched to them by orthology.
Only part of this genome's gene assignments is listed here.
Class: Metabolism > Carbohydrate metabolism

[Galactose degradation, Leloir pathway, galactose => alpha-D-glucose-1P (module M00632, partly present)]
Step 1: D-Galactose <=> alpha-D-Galactose (R10619, EC 5.1.3.3). Catalysed by aldose 1-epimerase: GALM (128979994).
Step 2: alpha-D-Galactose => alpha-D-Galactose 1-phosphate. ATP + alpha-D-Galactose <=> ADP + alpha-D-Galactose 1-phosphate (R01092, EC 2.7.1.6). Catalysed by galactokinase: GALK1 (128976647).
Step 3: alpha-D-Galactose 1-phosphate + UDP-glucose <=> UDP-alpha-D-galactose + D-Glucose 1-phosphate. Reaction R00955.
Step 4: UDP-alpha-D-galactose <=> UDP-glucose. UDP-glucose <=> UDP-alpha-D-galactose (R00291, EC 5.1.3.2). Catalysed by UDP-glucose 4-epimerase: GALE (128977689).

[Further reactions]
* D-Galactose <=> Galactitol. D-Galactose + NADH + H+ <=> Galactitol + NAD+ (R01093, EC 1.1.1.21). Catalysed by aldehyde reductase: 128971546, 128980321, 128980322.
* D-Tagatose 6-phosphate <=> D-Tagatose 1,6-bisphosphate. D-Tagatose 6-phosphate + ATP <=> D-Tagatose 1,6-bisphosphate + ADP (R03236, EC 2.7.1.11). Catalysed by 6-phosphofructokinase 1: PFKL (128970877), PFKP (128973699).
* D-Tagatose 6-phosphate <=> D-Tagatose 1,6-bisphosphate. CTP + D-Tagatose 6-phosphate <=> CDP + D-Tagatose 1,6-bisphosphate (R03237, EC 2.7.1.11). Catalysed by 6-phosphofructokinase 1: PFKL, PFKP.
* D-Tagatose 6-phosphate <=> D-Tagatose 1,6-bisphosphate. UTP + D-Tagatose 6-phosphate <=> UDP + D-Tagatose 1,6-bisphosphate (R03238, EC 2.7.1.11). Catalysed by 6-phosphofructokinase 1: PFKL, PFKP.
* D-Tagatose 6-phosphate <=> D-Tagatose 1,6-bisphosphate. ITP + D-Tagatose 6-phosphate <=> IDP + D-Tagatose 1,6-bisphosphate (R03239, EC 2.7.1.11). Catalysed by 6-phosphofructokinase 1: PFKL, PFKP.
* D-Galactose <=> Galactitol. D-Galactose + NADPH + H+ <=> Galactitol + NADP+ (R01095, EC 1.1.1.21). Catalysed by aldehyde reductase: 128971546, 128980321, 128980322.
* UDP-alpha-D-galactose => Lactose. UDP-alpha-D-galactose + D-Glucose <=> UDP + Lactose (R00503, EC 2.4.1.22). Catalysed by beta-1,4-galactosyltransferase 1: B4GALT1 (128979471); beta-1,4-galactosyltransferase 2: B4GALT2 (128969218).
* Lactose => alpha-D-Glucose + D-Galactose. Lactose + H2O <=> alpha-D-Glucose + D-Galactose (R01678, EC 3.2.1.108, 3.2.1.23). Catalysed by lactase-phlorizin hydrolase: LCT (128967216); beta-galactosidase: GLB1 (128970094).
* alpha-D-Glucose <=> alpha-D-Glucose 6-phosphate. ATP + alpha-D-Glucose <=> ADP + alpha-D-Glucose 6-phosphate (R01786, EC 2.7.1.1, 2.7.1.2). Catalysed by hexokinase: HK1 (128967909), HKDC1 (128968182), HK3 (128973154), 128978686; glucokinase: GCK (128980299).
* alpha-D-Glucose 6-phosphate <=> alpha-D-Glucose. alpha-D-Glucose 6-phosphate + H2O <=> alpha-D-Glucose + Orthophosphate (R01788, EC 3.1.3.9). Catalysed by glucose-6-phosphatase: G6PC2 (128967113), G6PC1 (128978809).
* alpha-D-Galactosyl-(1->3)-1D-myo-inositol <=> D-Galactose + myo-Inositol. alpha-D-Galactosyl-(1->3)-1D-myo-inositol + H2O <=> myo-Inositol + D-Galactose (R01194, EC 3.2.1.22). Catalysed by alpha-galactosidase: GLA (128972739).
* Raffinose => Sucrose. Raffinose + H2O <=> D-Galactose + Sucrose (R01103, EC 3.2.1.22). Catalysed by alpha-galactosidase: GLA.
* Sucrose => D-Glucose + D-Fructose. Sucrose + H2O <=> D-Fructose + D-Glucose (R00801, EC 3.2.1.20). Catalysed by lysosomal alpha-glucosidase: 128974446, GAA (128976722); neutral alpha-glucosidase C: GANC (128981442).
* Melibiose => D-Galactose + D-Glucose. Melibiose + H2O <=> D-Galactose + D-Glucose (R01101, EC 3.2.1.22). Catalysed by alpha-galactosidase: GLA.
* Stachyose => D-Galactose + Raffinose. Stachyose + H2O <=> Raffinose + D-Galactose (R03634, EC 3.2.1.22). Catalysed by alpha-galactosidase: GLA.
* D-Gal alpha 1->6D-Gal alpha 1->6D-Glucose => Melibiose + D-Galactose. D-Gal alpha 1->6D-Gal alpha 1->6D-Glucose + H2O <=> D-Galactose + Melibiose (R05549, EC 3.2.1.22). Catalysed by alpha-galactosidase: GLA.
* D-Glucose 1-phosphate <=> alpha-D-Glucose 6-phosphate (R00959, EC 5.4.2.2). Catalysed by phosphoglucomutase: PGM1 (128969260).
* 3-beta-D-Galactosyl-sn-glycerol <=> Glycerol + D-Galactose. 3-beta-D-Galactosyl-sn-glycerol + H2O <=> D-Galactose + Glycerol (R01104, EC 3.2.1.22). Catalysed by alpha-galactosidase: GLA.
* Epimelibiose <=> D-Mannose + D-Galactose. Epimelibiose + H2O <=> D-Mannose + D-Galactose (R01329, EC 3.2.1.22). Catalysed by alpha-galactosidase: GLA.
* Melibiitol <=> D-Sorbitol + D-Galactose. Melibiitol + H2O <=> D-Sorbitol + D-Galactose (R02926, EC 3.2.1.22). Catalysed by alpha-galactosidase: GLA.

[Modules complete in this genome]
* UDP-Gal biosynthesis, Gal => UDP-Gal (M00554)
